Asparagine biosynthesis in Ureaplasma parvum serovar 3 ATCC 700970

Genome GCF_000006625.1 (Mycoplasmota); 1 of 2 orthologous groups present.

- AsnA, Asparagine synthetase A (COG2502; EC 6.3.1.1): UU_RS01910 (WP_006688600.1, 329 aa)
Not found in this genome: AsnB (COG0367)
